Organism: Lactuca sativa
Source: MapMan bin assignment (PLAZA 5.0)

Genes assigned to this bin (2):
- Lsat_1_v5_gn_8_145841
- Lsat_1_v5_gn_8_24760

MapMan bin: Protein biosynthesis > ribosome biogenesis > rRNA biosynthesis > post-transcriptional rRNA modification > pseudouridylation > H/ACA small nucleolar ribonucleoprotein (snoRNP) rRNA pseudouridylation complex > core component Gar1
Identifier: 17.1.1.2.2.1.2
Parent bin: Protein biosynthesis > ribosome biogenesis > rRNA biosynthesis > post-transcriptional rRNA modification > pseudouridylation > H/ACA small nucleolar ribonucleoprotein (snoRNP) rRNA pseudouridylation complex
